Quorum sensing - Pseudomonas protegens Pf-5
KEGG pathway pfl02024
Organism: Pseudomonas protegens Pf-5 (Prokaryotes > Bacteria > other Gammaproteobacteria > Pseudomonas)
Projected from a reference pathway through KEGG orthologs, so not all of it need apply to this organism.
Class: Cellular Processes > Cellular community - prokaryotes

Quorum sensing (QS) is a regulatory system that allows bacteria to share information about cell density and adjust gene expression accordingly. All QS bacteria produce and release chemical signal molecules called autoinducers (AIs) that increase in concentration as a function of cell density. The most commonly studied AIs belong to one of the following three categories: acylated homoserine lactones, also referred to as AI-1, used by Gram-negative bacteria; peptide signals, used by Gram-positive bacteria; and AI-2, used by both Gram-negative and Gram-positive bacteria. QS can be divided into at least 4 steps: production of AIs by the bacterial cell; release of AIs, either actively or passively, into the surrounding environment; recognition of AIs by specific receptors; and leading to changes in gene regulation once they exceed a threshold concentration. The processes controlled by QS include virulence, competence, conjugation, antibiotic production, motility, sporulation, and biofilm formation.

Interactions and regulation (reference wiring, genes placed by orthology)
- PFL_3853 [qseC]/PFL_4180 [qseC] activates PFL_3852 [qseB]/PFL_4181 [qseB] and kdpE_1/kdpE_2 by phosphorylation.
- vfr group (vfr, PFL_0197 [crp], PFL_5262 [crp], PFL_1506 [crp]) induces expression of np20.
- PFL_2143 [toxJ] induces expression of PFL_1036 [toxA], PFL_1033 [toxC], ribA/PFL_1034 [ribA], PFL_1035 [toxD], ribD_2/ribD_1, PFL_1037 [TC.BAT2] group (PFL_1037 [TC.BAT2], PFL_2265 [TC.BAT2], PFL_2264 [TC.BAT2], PFL_6240 [TC.BAT2]), PFL_1029 [mexH], PFL_1028 [mexI] and emhC/PFL_2142 [oprM].

Genes
- hfq (PFL_0566): RNA chaperone Hfq [K03666]
- trpE (PFL_5629): anthranilate synthase, component I [K01657; EC 4.1.3.27]
- trpG (PFL_5623): anthranilate synthase, component II [K01658; EC 4.1.3.27]
- aroF_1 (PFL_3568): 3-deoxy-7-phosphoheptulonate synthase [K01626; EC 2.5.1.54]
- PFL_4254: 3-deoxy-7-phosphoheptulonate synthase [K01626; EC 2.5.1.54]
- aroF_2 (PFL_4274): 3-deoxy-7-phosphoheptulonate synthase [K01626; EC 2.5.1.54]
- PFL_3853: sensor histidine kinase [K07645; EC 2.7.13.3]
- PFL_4180: sensor histidine kinase [K07645; EC 2.7.13.3]
- PFL_3852: DNA-binding response regulator [K07666]
- PFL_4181: DNA-binding response regulator [K07666]
- kdpE_1 (PFL_4293): KDP operon transcriptional regulatory protein KdpE [K07667]
- kdpE_2 (PFL_4569): KDP operon transcriptional regulatory protein KdpE [K07667]
- PFL_3627: autoinducer-binding transcriptional regulator, LuxR family [K07782]
- psoR (PFL_5298): LuxR family transcriptional regulatory protein PsoR [K07782]
- PFL_2704: extracellular solute-binding protein, PotD/PotF family [K02055]
- PFL_3469: extracellular solute-binding protein [K02055]
- PFL_3592: putrescine ABC transporter, periplasmic putrescine-binding protein, PotF family [K02055]
- PFL_5638: polyamine ABC transporter, periplasmic polyamine-binding protein [K02055]
- PFL_4387: putative ABC transporter, periplasmic substrate-binding protein [K02055]
- PFL_0334: polyamine/opine/phosphonate ABC transporter, POPT family, periplasmic substrate-binding protein [K02055]
- PFL_1368: conserved hypothetical protein [K02055]
- PFL_5636: polyamine ABC transporter, permease protein [K02053]
- PFL_4390: ABC transporter, permease protein [K02053]
- PFL_0332: polyamine/opine/phosphonate ABC transporter, POPT family, permease protein [K02053]
- PFL_5637: polyamine ABC transporter, permease protein [K02054]
- PFL_4389: ABC transporter, permease protein [K02054]
- PFL_0333: polyamine/opine/phosphonate ABC transporter, POPT family, permease protein [K02054]
- PFL_5639: polyamine ABC transporter, ATP-binding protein [K02052]
- PFL_4391: ABC transporter, ATP-binding protein [K02052]
- PFL_2622: putative branched-chain amino acid ABC transporter, periplasmic branched-chain amino acid-binding protein [K01999]
- PFL_3515: branched-chain amino acid ABC transporter, periplasmic branched-chain amino acid-binding protein [K01999]
- PFL_3674: putative branched-chain amino acid ABC transporter, periplasmic amino acid-binding protein [K01999]
- livJ (PFL_0598): branched-chain amino acid ABC transporter, periplasmic branched-chain amino acid-binding protein LivJ [K01999]
- braC (PFL_1300): branched-chain amino acid ABC transporter, periplasmic branched-chain amino acid-binding protein BraC [K01999]
- PFL_2620: branched-chain amino acid ABC transporter, permease protein [K01997]
- PFL_3675: putative branched-chain amino acid ABC transporter, permease protein [K01997]
- livH (PFL_0599): high-affinity branched-chain amino acid ABC transporter, permease protein LivH [K01997]
- braD (PFL_1299): branched-chain amino acid ABC transporter, permease protein BraD [K01997]
- livM (PFL_0600): high-affinity branched-chain amino acid ABC transporter, permease protein LivM [K01998]
- braE (PFL_1298): branched-chain amino acid ABC transporter, permease protein BraE [K01998]
- PFL_2621: branched-chain amino acid ABC transporter, permease protein [K01998]
- PFL_3676: putative branched-chain amino acid ABC transporter, permease protein [K01998]
- PFL_2619: branched-chain amino acid ABC transporter, ATP-binding protein [K01995]
- PFL_3677: branched-chain amino acid ABC transporter, ATP binding protein [K01995]
- livG (PFL_0601): high affinity branched-chain amino acid ABC transporter, ATP-binding protein LivG [K01995]
- braF (PFL_1297): branched-chain amino acid ABC transporter, ATP-binding protein BraF [K01995]
- livF (PFL_0602): high affinity branched-chain amino acid ABC transporter, ATP-binding protein LivF [K01996]
- braG (PFL_1296): branched-chain amino acid ABC transporter, ATP-binding protein BraG [K01996]
- PFL_2623: branched-chain amino acid ABC transporter, ATP-binding protein [K01996]
- PFL_3678: branched-chain amino acid ABC transporter, ATP-binding protein [K01996]
- PFL_2684: conserved hypothetical protein [K20275]
- fadD_1 (PFL_2943): long-chain-fatty-acid--CoA ligase [K01897; EC 6.2.1.3]
- fadD_2 (PFL_4598): long-chain-fatty-acid--CoA ligase [K01897; EC 6.2.1.3]
- fadD_3 (PFL_4599): long-chain-fatty-acid--CoA ligase [K01897; EC 6.2.1.3]
- PFL_3528: AMP-binding domain protein [K01897; EC 6.2.1.3]
- PFL_1744: AMP-binding domain protein [K01897; EC 6.2.1.3]
- PFL_3028: AMP-binding enzyme [K01897; EC 6.2.1.3]
- vfr (PFL_5619): cyclic nucleotide-binding transcriptional regulator Vfr [K10914]
- PFL_0197: cyclic nucleotide-binding domain protein [K10914]
- PFL_5262: cyclic nucleotide-binding domain protein [K10914]
- PFL_1506: cyclic nucleotide-binding domain protein [K10914]
- np20 (PFL_0078): transcriptional regulator np20 [K09823]
- PFL_2143: transcriptional regulator, LuxR family [K20330]
- PFL_1036: methyltransferase, UbiE/COQ5 family [K20331; EC 2.1.1.349]
- PFL_1034: putative GTP cyclohydrolase II [K01497; EC 3.5.4.25]
- ribA (PFL_5514): GTP cyclohydrolase II [K01497; EC 3.5.4.25]
- PFL_1033: WD-repeat family protein [K20332]
- PFL_1035: conserved hypothetical protein [K20333]
- ribD_2 (PFL_5522): riboflavin biosynthesis protein RibD [K11752; EC 3.5.4.26, 1.1.1.193]
- ribD_1 (PFL_1032): riboflavin biosynthesis protein RibD [K11752; EC 3.5.4.26, 1.1.1.193]
- PFL_1037: conserved hypothetical protein [K09936]
- PFL_2265: conserved hypothetical protein [K09936]
- PFL_2264: conserved hypothetical protein [K09936]
- PFL_6240: Hypothetical protein [K09936]
- PFL_1029: efflux transporter, RND family, MFP subunit [K18306]
- PFL_1028: RND transporter, HAE1 family [K18307]
- emhC (PFL_1330): efflux transporter, outer membrane factor lipoprotein EmhC [K18139]
- PFL_2142: efflux transporter, outer membrane factor lipoprotein, NodT family [K18139]
- PFL_2921: ABC transporter, substrate-binding protein, family 5 [K02035]
- PFL_4024: oligopeptide/dipeptide ABC transporter, periplasmic oligopeptide/dipeptide-binding protein [K02035]
- prbA (PFL_5627): proline betaine ABC transporter, periplasmic proline betaine-binding protein [K02035]
- PFL_3164: ABC transporter, peptide/opine/nickel uptake transporter (PepT) family, periplasmic substrate-binding protein [K02035]
- PFL_3163: ABC transporter, peptide/opine/nickel uptake transporter (PepT) family, permease protein [K02033]
- prbB (PFL_5626): proline betaine ABC transporter, permease protein [K02033]
- PFL_4025: oligopeptide/dipeptide ABC transporter, permease protein [K02033]
- PFL_3162: ABC transporter, peptide/opine/nickel uptake transporter (PepT) family, permease protein [K02034]
- PFL_4026: oligopeptide/dipeptide ABC transporter, permease protein [K02034]
- prbC (PFL_5625): proline betaine ABC transporter, permease protein [K02034]
- PFL_3161: ABC transporter, peptide/opine/nickel uptake transporter (PepT) family, ATP-binding protein [K02031]
- PFL_4027: oligopeptide/dipeptide ABC transporter, ATP-binding protein [K02031]
- prbD (PFL_5624): proline betaine ABC transporter, ATP-binding protein [K02031]
- PFL_4028: oligopeptide/dipeptide ABC transporter, ATP-binding protein [K02032]
- yidC_oxaA (PFL_6230): inner-membrane protein insertion factor YidC/OxaA [K03217]
- secE (PFL_5595): preprotein translocase, SecE subunit [K03073]
- secY (PFL_5562): preprotein translocase, SecY subunit [K03076]
- yajC (PFL_4973): preprotein translocase, YajC subunit [K03210]
- secA (PFL_4781): preprotein translocase, SecA subunit [K03070; EC 7.4.2.8]
- ftsY (PFL_5857): signal recognition particle-docking protein FtsY [K03110]
- secB (PFL_0374): protein-export chaperone SecB [K03071]
- ffh (PFL_1093): signal recognition particle protein [K03106; EC 3.6.5.4]
- PFL_3126: phospholipase C, phosphocholine-specific [K01114; EC 3.1.4.3]
